AMP biosynthesis via salvage pathway in Christensenella hongkongensis

Class: Purine metabolism. Proteins placed by automatic annotation (unreviewed entries).

Sub-pathway: AMP from ADP
Step 1 of 1: adenylate kinase (EC 2.7.4.3). Genes: adk (CHK_2949, A0A0M2NEH4)
  AMP + ATP = 2 ADP [RHEA:12973]

Sub-pathway: AMP from adenine
Step 1 of 1: adenine phosphoribosyltransferase (EC 2.4.2.7). Genes: apt (CHK_2867, A0A0M2NH99)
  AMP + diphosphate = 5-phospho-alpha-D-ribose 1-diphosphate + adenine [RHEA:16609]
